Organism: Eucalyptus grandis
Source: MapMan bin assignment (PLAZA 5.0)

Component (2):
- Eucgr.G00629
- LOC104452745 (kinetochore protein NDC80 homolog)

Component NUF2 (2):
LOC104452702 Eucgr.L03482

Component SPC25 (1):
LOC104426242

Component MUN/SPC24 (1):
LOC104452873

MapMan bin: Cell cycle organisation > mitosis and meiosis > chromosome segregation > kinetochore proteins > NDC80 outer kinetochore complex
Identifier: 13.3.2.3.2
Parent bin: Cell cycle organisation > mitosis and meiosis > chromosome segregation > kinetochore proteins
Child terms with annotated genes: Cell cycle organisation > mitosis and meiosis > chromosome segregation > kinetochore proteins > NDC80 outer kinetochore complex > component NDC80 (2); Cell cycle organisation > mitosis and meiosis > chromosome segregation > kinetochore proteins > NDC80 outer kinetochore complex > component NUF2 (2); Cell cycle organisation > mitosis and meiosis > chromosome segregation > kinetochore proteins > NDC80 outer kinetochore complex > component SPC25 (1); Cell cycle organisation > mitosis and meiosis > chromosome segregation > kinetochore proteins > NDC80 outer kinetochore complex > component MUN/SPC24 (1)
